Organism: Candidatus Enterococcus wittei. Proteins placed by automatic annotation (unreviewed entries).

Sub-pathway: (4-hydroxyphenyl)pyruvate from prephenate (NAD(+) route)
Step 1 of 1: prephenate dehydrogenase (EC 1.3.1.12). Genes: A5844_001449 (A0A242K213)
  prephenate + NAD(+) = 3-(4-hydroxyphenyl)pyruvate + CO2 + NADH [RHEA:13869]

Pathway: L-tyrosine biosynthesis (amino-acid biosynthesis) in Candidatus Enterococcus wittei.
